MapMan bin: Coenzyme metabolism > biotin biosynthesis > biotin:protein ligase
Species: Allium sativum
Database: MapMan bin assignment (PLAZA 5.0)
Identifier: 7.6.4
Parent bin: Coenzyme metabolism > biotin biosynthesis

Genes assigned to this bin (3):
- Asa2G03833
- Asa4G02453
- Asa7G04885
